Siroheme biosynthesis in Marilutibacter maris

Class: Porphyrin-containing compound metabolism. Proteins placed by automatic annotation (unreviewed entries).

Sub-pathway: sirohydrochlorin from precorrin-2
Step 1 of 1: precorrin-2 dehydrogenase (EC 1.3.1.76). Genes: C9I47_0854 (A0A2U9T5B2)
  precorrin-2 + NAD(+) = sirohydrochlorin + NADH + 2 H(+) [RHEA:15613]
